FMN biosynthesis in Enterococcus pallens ATCC BAA-351

Class: Cofactor biosynthesis. Proteins placed by automatic annotation (unreviewed entries).

Sub-pathway: FMN from riboflavin (ATP route)
Step 1 of 1: riboflavin kinase (EC 2.7.1.26); FAD synthase (EC 2.7.7.2). Genes: UAU_04508 (R2PZY6)
  riboflavin + ATP = FMN + ADP + H(+) [RHEA:14357]
  FMN + ATP + H(+) = FAD + diphosphate [RHEA:17237]
